Clusters of the STRING functional association network
Organism: Roseibium album
Each line gives the genes, then the name.

CTQ64277.1, CTQ64980.1, ctrA, CTQ69281.1, CTQ69288.1, CTQ69605.1, dctD_2, CTQ71329.1, CTQ72078.1, CTQ77433.1, CTQ77493.1, CTQ80627.1 -> Mostly uncharacterized, incl. Peptidyl-aspartic acid modification, and NUDIX hydrolase
CTQ64277.1, ctrA, CTQ69281.1, CTQ69288.1, CTQ69605.1, dctD_2, CTQ77493.1 -> Mixed, incl. Peptidyl-aspartic acid modification, and Trp repressor/replication initiator
hsdA_2, fabG_6, gdh, xecD, fabG_11, ydfG_2, CTQ77182.1, csgA_2, yciK, fabG_13, tsaC1_2, fabG_15, gno_4, gno_6, cpnA -> Short-chain dehydrogenase/reductase SDR
CTQ64320.1, CTQ65223.1, recQ_1, CTQ65230.1, CTQ72282.1 -> Mixed, incl. Protein of unknown function DUF983, and DEAD/DEAH box helicase domain
fabG_11, CTQ77182.1, csgA_2, fabG_13, cpnA -> Enoyl-(Acyl carrier protein) reductase, and Biotin metabolism
ptsI, manX, ptsH, ptsN, hpf -> Import across plasma membrane
CTQ65480.1, CTQ65484.1, arsC_1, yhdE, CTQ76680.1, CTQ76792.1, CTQ77796.1 -> Mixed, incl. Maf-like protein, and Blockage of phagosome acidification
CTQ64266.1, waaA, lpxK, tilS, cpoB, pal, tolB, CTQ69372.1, exbD, exbB_1, ybgC, ubiB_1, kdsD_1, CTQ69926.1, CTQ70446.1, cotSA_2, mltB_3, CTQ75035.1, CTQ75038.1, CTQ75042.1, mlaE, CTQ75048.1, ycjG, bamD, lpxC, CTQ76851.1, oprF_2, tama, tamB, CTQ78326.1, lptG, lptD, cvpA, bamB, CTQ78698.1, kdsB, CTQ79026.1, CTQ79722.1, lptB_7, CTQ79988.1, CTQ79989.1, ppiD, pasT, CTQ80104.1, CTQ80113.1, htrB, kdsA, bamA, lpxD, fabZ, lpxA, CTQ80463.1, lpxB -> Mixed, incl. Lipopolysaccharide biosynthesis, and Membrane organization
CTQ64266.1, waaA, lpxK, tilS, cpoB, pal, tolB, CTQ69372.1, exbD, exbB_1, ybgC, ubiB_1, kdsD_1, CTQ69926.1, CTQ70446.1, cotSA_2, mltB_3, bamD, lpxC, CTQ76851.1, oprF_2, CTQ78326.1, lptG, lptD, cvpA, bamB, CTQ78698.1, kdsB, CTQ79722.1, lptB_7, CTQ79988.1, CTQ79989.1, ppiD, pasT, CTQ80104.1, CTQ80113.1, htrB, kdsA, bamA, lpxD, fabZ, lpxA, CTQ80463.1, lpxB -> Mixed, incl. Lipopolysaccharide biosynthesis, and Membrane assembly
CTQ64266.1, waaA, lpxK, ubiB_1, kdsD_1, cotSA_2, lpxC, CTQ76851.1, CTQ78326.1, lptG, lptD, kdsB, CTQ79722.1, lptB_7, CTQ79988.1, CTQ79989.1, CTQ80104.1, htrB, kdsA, lpxD, fabZ, lpxA, CTQ80463.1, lpxB -> Lipopolysaccharide biosynthesis, and Lipopolysaccharide transport
CTQ64266.1, waaA, lpxK, kdsD_1, lpxC, CTQ78326.1, lptG, lptD, kdsB, lptB_7, CTQ79988.1, CTQ79989.1, htrB, kdsA, lpxD, fabZ, lpxA, CTQ80463.1, lpxB -> Mixed, incl. Glycolipid metabolic process, and Lipopolysaccharide transport
CTQ64266.1, waaA, lpxK, kdsD_1, lpxC, kdsB, htrB, kdsA, lpxD, fabZ, lpxA, CTQ80463.1, lpxB -> Lipid A biosynthesis, and Lipopolysaccharide biosynthesis
CTQ64266.1, waaA, lpxK, kdsD_1, kdsB, htrB, kdsA -> Lipopolysaccharide biosynthesis, and Lipopolysaccharide biosynthesis
lpxC, lpxD, fabZ, lpxA, lpxB -> Lipid A biosynthesis
CTQ78326.1, lptG, lptD, lptB_7, CTQ79988.1 -> Permease LptG/LptF-related, and Lipopolysaccharide transport
tilS, cpoB, pal, tolB, CTQ69372.1, exbD, exbB_1, ybgC, CTQ69926.1, CTQ70446.1, mltB_3, bamD, oprF_2, cvpA, bamB, CTQ78698.1, ppiD, pasT, CTQ80113.1, bamA -> Mixed, incl. Protein insertion into membrane, and Outer membrane protein, OmpA-like, conserved site
cpoB, pal, tolB, CTQ69372.1, exbD, exbB_1 -> Mixed, incl. TolB, N-terminal, and Tetratricopeptide repeat
CTQ70446.1, mltB_3, bamD, cvpA, bamB, CTQ78698.1, ppiD, pasT, CTQ80113.1, bamA -> Protein insertion into membrane, and Ubiquinone binding
CTQ70446.1, bamD, bamB, CTQ78698.1, bamA -> Protein insertion into membrane
hsdA_2, fabG_6, ydfG_2, tsaC1_2, fabG_15, gno_4, gno_6 -> Short-chain dehydrogenase/reductase, conserved site, and Enoyl-(Acyl carrier protein) reductase
CTQ75035.1, CTQ75038.1, CTQ75042.1, mlaE, CTQ75048.1, ycjG -> Phospholipid transport, and D-galactonate dehydratase DgoD-like
lolD_1, lolE_1, mdtA_1, mdtA_2, mdtB_1, ybhS, ybhF_1, CTQ65693.1, bepG_1, bepF_1, oprM, yiaV_3, lolA, mdtC, CTQ74854.1, CTQ74857.1, CTQ74859.1, acrR_1, acrB, mdtN, mexB, mdtA_3, CTQ78425.1, mexA, mdtB_2, bepF_2, bepG_2, lolE_2, lolD_2, bepC_4, yhhJ, ybhF_2, CTQ80782.1 -> Mixed, incl. HlyD family secretion protein, and Acriflavin resistance protein
lolD_1, lolE_1, mdtA_1, mdtA_2, mdtB_1, ybhS, ybhF_1, CTQ65693.1, bepG_1, bepF_1, oprM, yiaV_3, lolA, acrB, mdtN, mexB, mdtA_3, CTQ78425.1, mexA, mdtB_2, bepF_2, bepG_2, lolE_2, lolD_2, bepC_4, yhhJ, ybhF_2, CTQ80782.1 -> Mixed, incl. RND efflux pump, membrane fusion protein, barrel-sandwich domain, and Acriflavin resistance protein
lolD_1, lolE_1, mdtA_1, mdtA_2, mdtB_1, bepG_1, bepF_1, oprM, yiaV_3, lolA, acrB, mdtN, mexB, mdtA_3, CTQ78425.1, mexA, mdtB_2, bepF_2, bepG_2, lolE_2, lolD_2, bepC_4 -> Mixed, incl. Acriflavin resistance protein, and RND efflux pump, membrane fusion protein, barrel-sandwich domain
mdtA_2, mdtB_1, bepG_1, bepF_1, oprM, yiaV_3, acrB, mdtN, mexB, mdtA_3, bepF_2, bepG_2, bepC_4 -> Acriflavin resistance protein, and RND efflux pump, membrane fusion protein, barrel-sandwich domain
acrB, mdtN, mexB, mdtA_3, bepC_4 -> AcrB/AcrD/AcrF family, and Type I secretion outer membrane protein, TolC
bepG_1, bepF_1, oprM, yiaV_3, bepF_2, bepG_2 -> Hydrophobe/amphiphile efflux-1 HAE1, and RND efflux pump, membrane fusion protein, barrel-sandwich domain
lolD_1, lolE_1, mdtA_1, lolA, lolE_2, lolD_2 -> Lipoprotein transport, and MacB, ATP-binding domain
ybhS, ybhF_1, CTQ65693.1, yhhJ, ybhF_2, CTQ80782.1 -> ABC-2 transporter, and HlyD family secretion protein
mdtC, CTQ74854.1, CTQ74857.1, CTQ74859.1, acrR_1 -> Mixed, incl. Protein export membrane protein, and RND efflux pump, membrane fusion protein
cph2_1, gmr_1, gmr_3, gmr_4, rpfC_1, fixL, CTQ65318.1, rpfC_2, pleC_1, arcB_1, gmr_6, gmr_7, cheY_3, CTQ69876.1, cph2_2, luxQ, mprA, barA_1, cph2_3, cph2_4, yjcC, CTQ74876.1, CTQ75003.1, ycdT_2, gmr_8, cph2_6, cph2_7, pleC_2, divK, pleD_3, adrA, gmr_10, yeaP, cph2_8, yegE_1, yegE_2, divL, CTQ79281.1, cph2_9, pdhS, rpfG_2, cyaA_14, rcoM, virA, gmr_12, rpfC_3, barA_2, CTQ80980.1 -> PAS domain superfamily, and GGDEF domain
cph2_1, gmr_1, gmr_3, gmr_4, rpfC_1, fixL, CTQ65318.1, rpfC_2, pleC_1, arcB_1, gmr_6, gmr_7, cheY_3, CTQ69876.1, cph2_2, luxQ, mprA, barA_1, cph2_3, cph2_4, yjcC, CTQ74876.1, CTQ75003.1, ycdT_2, gmr_8, cph2_6, cph2_7, divK, adrA, gmr_10, yeaP, cph2_8, yegE_1, yegE_2, divL, CTQ79281.1, cph2_9, pdhS, cyaA_14, gmr_12, rpfC_3, barA_2, CTQ80980.1 -> PAS domain superfamily, and GGDEF domain
cph2_1, gmr_1, gmr_3, gmr_4, rpfC_1, fixL, CTQ65318.1, rpfC_2, pleC_1, arcB_1, gmr_6, gmr_7, cheY_3, CTQ69876.1, cph2_2, luxQ, barA_1, cph2_3, cph2_4, yjcC, CTQ74876.1, gmr_8, cph2_6, cph2_7, adrA, gmr_10, yeaP, cph2_8, yegE_1, yegE_2, CTQ79281.1, cph2_9, pdhS, cyaA_14, gmr_12, rpfC_3, barA_2, CTQ80980.1 -> PAS domain superfamily, and GGDEF domain
cph2_1, gmr_1, gmr_3, rpfC_1, fixL, CTQ65318.1, rpfC_2, pleC_1, arcB_1, gmr_6, gmr_7, cheY_3, CTQ69876.1, cph2_2, luxQ, barA_1, yjcC, CTQ74876.1, gmr_8, cph2_6, cph2_7, yeaP, cph2_8, yegE_1, yegE_2, CTQ79281.1, cph2_9, pdhS, cyaA_14, gmr_12, rpfC_3, barA_2, CTQ80980.1 -> PAS domain superfamily, and EAL domain
gmr_1, rpfC_1, fixL, CTQ65318.1, rpfC_2, pleC_1, arcB_1, gmr_7, cheY_3, CTQ69876.1, cph2_2, luxQ, barA_1, yjcC, CTQ74876.1, gmr_8, cph2_6, cph2_7, cph2_8, yegE_1, yegE_2, CTQ79281.1, cph2_9, pdhS, cyaA_14, rpfC_3, barA_2, CTQ80980.1 -> PAS domain superfamily, and Signal transduction histidine kinase, dimerisation/phosphoacceptor domain
rpfC_1, fixL, CTQ65318.1, rpfC_2, pleC_1, arcB_1, gmr_7, CTQ69876.1, cph2_2, luxQ, barA_1, CTQ74876.1, cph2_6, cph2_7, cph2_8, yegE_1, yegE_2, CTQ79281.1, cph2_9, rpfC_3, barA_2, CTQ80980.1 -> PAS domain superfamily, and 7TMR-DISM extracellular 2
rpfC_1, fixL, CTQ65318.1, rpfC_2, CTQ69876.1, barA_1, CTQ74876.1, CTQ79281.1, rpfC_3, barA_2, CTQ80980.1 -> His Kinase A (phosphoacceptor) domain
rpfC_1, CTQ69876.1, barA_1, CTQ74876.1, CTQ79281.1, rpfC_3 -> Mixed, incl. PAS fold-4, and Sodium/solute symporter
cph2_2, cph2_6, cph2_7, yegE_1, yegE_2 -> Domain present in phytochromes and cGMP-specific phosphodiesterases.
cheY_1, CTQ64192.1, bdlA, cheR, cheB, cheW, cheA, mcp4_7, mcp1_2, cheY_5 -> Taxis, and carboxyl-O-methyltransferase activity
